Alginate biosynthesis in Agrobacterium albertimagni AOL15

Class: Glycan biosynthesis. Proteins placed by automatic annotation (unreviewed entries).

Other members. Genes: QWE_04003 (K2Q6Q4), QWE_03998 (K2QAM5), QWE_03988 (K2QZ89)
